One subsystem of Gut microbiome atlas model msp_1745, a genome-scale metabolic model of Candidatus Melainabacteria bacterium js4906-23-3 S14 33 15 (metagenomic species pangenome msp_1745): 13 reactions.
The model file names no subsystems; reactions are grouped by the subsystem or pathway that their identifiers have in BiGG, VMH, KEGG or MetaCyc, so a group may be only a fragment of its pathway.

1. 2-Dehydro-3-deoxy-D-octonate-8-phosphate, EC 2.5.1.55, 4.1.2.16
   H2O + Phosphoenolpyruvate + D-Arabinose5-phosphate => Phosphate + H+ + 3-Deoxy-D-manno-octulosonate8-phosphate  (cytosol)

2. 3-Deoxy-D-manno-octulosonate-8-phosphate 8-phosphohydrolase, EC 3.1.3.45
   H2O + 3-Deoxy-D-manno-octulosonate8-phosphate => Phosphate + H+ + KDO  (cytosol)

3. CTP:3-deoxy-D-manno-octulosonate cytidylyltransferase, EC 2.7.7.38
   CTP + KDO => PPi + CMP-KDO  (cytosol)

4. 3-deoxy-D-manno-octulosonic acid transferase, EC 2.-.-.-
   CMP-KDO + Lipid IV(A) <=> CMP + KDO-lipid IV(A)  (cytosol)

5. 3-deoxy-D-manno-octulosonic acid transferase, EC 2.-.-.-
   CMP-KDO + KDO-lipid IV(A) <=> CMP + kdo2-lipid iva  (cytosol)

6. D-glycero-D-manno-hepose 1-phosphate adenyltransferase, EC 2.7.-.-, 2.7.7.-
   ATP + D-Glycero-D-manno-heptose1-phosphate <=> PPi + ADP-D-glycero-D-manno-heptose  (cytosol)

7. sedoheptulose 7-phosphate isomerase, EC 5.-.-.-
   Sedoheptulose7-phosphate <=> D-Glycero-D-manno-heptose7-phosphate  (cytosol)

8. D-glycero-D-manno-heptose 7-phosphate kinase, EC 2.7.-.-, 2.7.1.-
   ATP + D-Glycero-D-manno-heptose7-phosphate => ADP + D-Glycero-D-manno-heptose1-7-bisphosphate  (cytosol)

9. (R)-3-Hydroxytetradecanoly-[acyl-carrier-protein]:UDP-N-acetyl-, EC 2.3.1.129
   UDP-N-acetylglucosamine + HMA => UDP-3-O-(beta-hydroxymyristoyl)-N-acetylglucosamine + ACP  (cytosol)

10. UDP-3-O-acetylglucosamine deacetylase, EC 3.5.1.-
   H2O + UDP-3-O-(beta-hydroxymyristoyl)-N-acetylglucosamine => Acetate + UDP-3-O-(beta-hydroxymyristoyl)-D-glucosamine  (cytosol)

11. UDP-3-O-(3-hydroxymyristoyl)glucosamine acyltransferase, EC 2.3.1.-
   UDP-3-O-(beta-hydroxymyristoyl)-D-glucosamine + HMA => H+ + UDP-2,3-bis(3-hydroxytetradecanoyl)glucosamine + ACP  (cytosol)

12. UDP-2,3-bis(3-hydroxytetradecanoyl)-beta-D-glucosamine:2,3-bis-(3-, EC 2.4.1.182
   UDP-2,3-bis(3-hydroxytetradecanoyl)glucosamine + Lipid X <=> UDP + Lipid A disaccharide  (cytosol)

13. ATP:2,3,2',3'-tetrakis(3-hydroxytetradecanoyl)-D-glucosaminyl-beta-, EC 2.7.1.130
   ATP + Lipid A disaccharide => ADP + Lipid IV(A)  (cytosol)

Subsystem: Lipopolysaccharide biosynthesis